# Scamp1
Organism: Mus musculus (translated from human by orthology)
Evidence: text mining, prediction, high-throughput screens or automatic expansion of pathway diagrams; not curated as such by hand
Identifier: Q8K021
Protein name: Secretory carrier-associated membrane protein 1

Text-mined or predicted regulation:
1. Transcription factors without a cited paper, each regulates transcription of Scamp1: Cebpa, Ctcf, E2f4, Egr1, Ets1, Foxa1, Foxp1, Gata3, Hnf4a, Prdm14, Stat1, Tfap2c, Tp53 [PAZAR, DoRothEA confidence D]; Jund [ENCODE-proximal]; Kmt2a [ReMap, DoRothEA confidence D]; Spi1 [ENCODE-proximal, PAZAR, DoRothEA confidence D]